Lipoprotein biosynthesis (signal peptide cleavage) in Hirschia baltica ATCC 49814

Class: Protein modification. Proteins placed by automatic annotation (unreviewed entries).

Other members. Genes: lspA (Hbal_0983, C6XQS1)
